D-ribose degradation in Anabaenopsis circularis NIES-21

Class: Carbohydrate metabolism. Proteins placed by automatic annotation (unreviewed entries).

Sub-pathway: D-ribose 5-phosphate from beta-D-ribopyranose
Step 2 of 2: ribokinase (EC 2.7.1.15). Genes: rbsK (NIES21_05850, A0A1Z4GBB1)
  D-ribose + ATP = D-ribose 5-phosphate + ADP + H(+) [RHEA:13697]
